Phosphatidylcholine biosynthesis in Hanseniaspora uvarum

Class: Phospholipid metabolism. Proteins placed by automatic annotation (unreviewed entries).

Member: phosphatidyl-N-methylethanolamine N-methyltransferase (EC 2.1.1.71). Genes: AWRI3580_g2960 (A0A1E5RJ99)
  a 1,2-diacyl-sn-glycero-3-phospho-N-methylethanolamine + S-adenosyl-L-methionine = a 1,2-diacyl-sn-glycero-3-phospho-N,N-dimethylethanolamine + S-adenosyl-L-homocysteine + H(+) [RHEA:32735]
  a 1,2-diacyl-sn-glycero-3-phospho-N,N-dimethylethanolamine + S-adenosyl-L-methionine = a 1,2-diacyl-sn-glycero-3-phosphocholine + S-adenosyl-L-homocysteine + H(+) [RHEA:32739]
